Organism: Arabidopsis thaliana
Source: MapMan bin assignment (Mercator4 X4, Ensembl Plants 39)

Genes assigned to this bin (2):
- CYTC-1 (CYTOCHROME C-1)
- CYTC-2 (cytochrome c-2)

MapMan bin: Cellular respiration > oxidative phosphorylation > cytochrome c > cytochrome c protein
Identifier: 2.4.4.1
Parent bin: Cellular respiration > oxidative phosphorylation > cytochrome c
